# Lysine biosynthesis - Vulcanisaeta moutnovskia
KEGG pathway vmo00300
Organism: Vulcanisaeta moutnovskia (Prokaryotes > Archaea > Thermoproteota > Vulcanisaeta)
Derived from the reference map by orthology, which does not show that the pathway is active here.
Class: Metabolism > Amino acid metabolism

Lysine biosynthesis, mediated by LysW, 2-aminoadipate => lysine (module M00031, partly present):
1) L-2-Aminoadipate => LysW-gamma-L-alpha-aminoadipate. L-2-Aminoadipate + alpha-Aminoadipate carrier protein LysW + ATP <=> LysW-gamma-L-alpha-aminoadipate + ADP + Orthophosphate (R09775, EC 6.3.2.43). Catalysed by [lysine-biosynthesis-protein LysW]---L-2-aminoadipate ligase: VMUT_1538.
2) LysW-gamma-L-alpha-aminoadipate => LysW-gamma-L-alpha-aminoadipyl 6-phosphate. LysW-gamma-L-alpha-aminoadipate + ATP <=> LysW-gamma-L-alpha-aminoadipyl 6-phosphate + ADP (R09776, EC 2.7.2.17). Catalysed by [amino group carrier protein]-L-2-aminoadipate/L-glutamate 6-kinase: VMUT_1540.
3) LysW-gamma-L-alpha-aminoadipyl 6-phosphate => LysW-gamma-L-alpha-aminoadipate 6-semialdehyde. LysW-gamma-L-alpha-aminoadipyl 6-phosphate + NADPH + H+ <=> LysW-gamma-L-alpha-aminoadipate 6-semialdehyde + NADP+ + Orthophosphate (R09777, EC 1.2.1.103). Catalysed by [amino group carrier protein]-6-phospho-L-2-aminoadipate/5-phospho-L-glutamate reductase: VMUT_1533.
4) LysW-gamma-L-alpha-aminoadipate 6-semialdehyde => LysW-gamma-L-lysine. Reaction R09778. No gene is listed for this step.
5) LysW-gamma-L-lysine => L-Lysine. LysW-gamma-L-lysine + H2O <=> L-Lysine + alpha-Aminoadipate carrier protein LysW (R09779, EC 3.5.1.130). Catalysed by [amino group carrier protein]-lysine/ornithine hydrolase: VMUT_1537.

Further reactions:
* 2-Oxoadipate <=> L-2-Aminoadipate. L-2-Aminoadipate + 2-Oxoglutarate <=> 2-Oxoadipate + L-Glutamate (R01939, EC 2.6.1.39). Catalysed by 2-aminoadipate transaminase: VMUT_0694, VMUT_2199.
* L-Aspartate => 4-Phospho-L-aspartate. ATP + L-Aspartate <=> ADP + 4-Phospho-L-aspartate (R00480, EC 2.7.2.4). Catalysed by aspartate kinase: VMUT_1528.
* 4-Phospho-L-aspartate => L-Aspartate 4-semialdehyde. L-Aspartate 4-semialdehyde + Orthophosphate + NADP+ <=> 4-Phospho-L-aspartate + NADPH + H+ (R02291, EC 1.2.1.11). Catalysed by aspartate-semialdehyde dehydrogenase: VMUT_1529.
* meso-2,6-Diaminoheptanedioate => L-Lysine. meso-2,6-Diaminoheptanedioate <=> L-Lysine + CO2 (R00451, EC 4.1.1.20). Catalysed by diaminopimelate decarboxylase: VMUT_1352.
* N-Succinyl-LL-2,6-diaminoheptanedioate => LL-2,6-Diaminoheptanedioate. N-Succinyl-LL-2,6-diaminoheptanedioate + H2O <=> Succinate + LL-2,6-Diaminoheptanedioate (R02734, EC 3.5.1.18). Catalysed by succinyl-diaminopimelate desuccinylase: VMUT_0036, VMUT_0446, VMUT_1210, VMUT_1335.
* L-Homoserine <=> L-Aspartate 4-semialdehyde. L-Homoserine + NAD+ <=> L-Aspartate 4-semialdehyde + NADH + H+ (R01773, EC 1.1.1.3). Catalysed by homoserine dehydrogenase: VMUT_1530.
* L-Homoserine <=> L-Aspartate 4-semialdehyde. L-Homoserine + NADP+ <=> L-Aspartate 4-semialdehyde + NADPH + H+ (R01775, EC 1.1.1.3). Catalysed by homoserine dehydrogenase: VMUT_1530.

Other genes on the map:
* VMUT_1539: putative lysine biosynthesis protein [K05826]
